L-tryptophan biosynthesis in Propioniciclava coleopterorum

Class: Amino-acid biosynthesis. Proteins placed by automatic annotation (unreviewed entries).

Sub-pathway: L-tryptophan from chorismate
Step 1 of 5: anthranilate synthase (EC 4.1.3.27). Genes: trpE (G7070_16760, A0A6G7YA61)
  chorismate + L-glutamine = anthranilate + pyruvate + L-glutamate + H(+) [RHEA:21732]
Step 2 of 5: anthranilate phosphoribosyltransferase (EC 2.4.2.18). Genes: trpD (G7070_12410, A0A6G7Y817)
  N-(5-phospho-beta-D-ribosyl)anthranilate + diphosphate = 5-phospho-alpha-D-ribose 1-diphosphate + anthranilate [RHEA:11768]
Step 5 of 5: tryptophan synthase (EC 4.2.1.20). Genes: trpB (G7070_11945, A0A6G7Y7Q9), trpA (G7070_16740, A0A6G7Y9X6)
  (1S,2R)-1-C-(indol-3-yl)glycerol 3-phosphate + L-serine = D-glyceraldehyde 3-phosphate + L-tryptophan + H2O [RHEA:10532]
Step 5 of 5: tryptophan synthase (EC 4.2.1.20); indole-3-glycerol-phosphate synthase (EC 4.1.1.48). Genes: trpB (G7070_16745, A0A6G7YA96)
  (1S,2R)-1-C-(indol-3-yl)glycerol 3-phosphate + L-serine = D-glyceraldehyde 3-phosphate + L-tryptophan + H2O [RHEA:10532]
  1-(2-carboxyphenylamino)-1-deoxy-D-ribulose 5-phosphate + H(+) = (1S,2R)-1-C-(indol-3-yl)glycerol 3-phosphate + CO2 + H2O [RHEA:23476]
